ibutilide pharmacodynamics pathway
Sus scrofa, Rat Genome Database Pathway Ontology annotations

The pathway of ibutilide-target interaction and of the biochemical or physiological responses to drug. The drug is an antiarrhythmic agent. Genetic variations can cause differences in the response of the organism to the drug.

Identifier: PW:0001990
Parent terms: is a ibutilide drug pathway
Evidence codes: ISO sequence orthology

Genes annotated directly: ISO from SMPDB (60):
KCNH2, ABCC9, ATP1B1, TNNT2, KCNJ11, CALM1, TNNI1, KCNJ8, RYR2, ATP1B2, ATP1A2, KCNE1, TNNC2, KCNIP2, PLN, PRKAR1A, DLG1, PLCB1, TNNI2, SLC8A1, KCNA5, ATP1B4, KCNJ3, CACNA1C, TNNT3,
CACNA2D2, TPM2, PRKACA, KCNJ4, TNNI3, ITPR1, KCNE2, SNTA1, TNNT1, ADRB1, SNTB1, FXYD2, SNTB2, TNNC1, KCNK1, ALG10, ATP1B3, ATP2A2, AGTR1, MYLK, CACNB1, CHRM2, ABCC8, ATP1A4, SCN5A,
CACNA1H, ATP1A1, CACNA1G, KCNQ1, KCNJ2, ATP1A3, HCN4, KCND3, KCNJ5, TPM1
